One subsystem of EMBL GEMs Kamptonema formosum PCC 6407, a genome-scale metabolic model of Kamptonema formosum PCC 6407: 4 reactions and 1 gene.
The model file names no subsystems; reactions are grouped by the subsystem or pathway that their identifiers have in BiGG, VMH, KEGG or MetaCyc, so a group may be only a fragment of its pathway.

1. Acetyl CoA C acyltransferase  decanoyl CoA, EC 2.3.1.16
   Acetyl-CoA + Decanoyl CoA ⇌ 3-Oxododecanoyl-CoA + CoA  (cytosol)

2. Acetyl CoA C acyltransferase  dodecanoyl CoA
   Acetyl-CoA + Dodecanoyl CoA n C120CoA ⇌ 3-Oxotetradecanoyl-CoA + CoA  (cytosol)

3. Acyl CoA dehydrogenase  decanoyl CoA, EC 1.1.1, 1.3.99.3
   NAD+ + Decanoyl CoA ⇌ Trans-Dec-2-enoyl-CoA + H+ + NADH  (cytosol)
   Genes: WP_007358363.1

4. Acyl CoA dehydrogenase  dodecanoyl CoA
   NAD+ + Dodecanoyl CoA n C120CoA ⇌ H+ + NADH + Trans Dodec 2 enoyl CoA  (cytosol)
   Genes: WP_007358363.1

Subsystem: Lipids